Purine catabolism in Staphylococcus warneri L37603
Subsystem of AGORA2 Staphylococcus warneri L37603, a genome-scale metabolic model of Staphylococcus warneri L37603, version 2.01. It holds 14 reactions and 15 genes.

1. 5aizc decarboxylase, EC 4.1.1.21
   5-amino-1-(5-phospho-D-ribosyl)imidazole-4-carboxylate + H+ → 5-amino-1-(5-phospho-D-ribosyl)imidazole + CO2  (cytosol)
   Genes: (STAWA0001_RS03115 and STAWA0001_RS03110) or STAWA0001_RS03110 or STAWA0001_RS03115

2. 5-Hydroxyisourate amidohydrolase
   5-Hydroxyisourate + H2O ⇌ 5-Hydroxy-2-oxo-4-ureido-2,5-dihydro-1H-imidazole-5-carboxylate + H+  (cytosol)
   Genes: STAWA0001_RS02570 or WP_002450607.1

3. adenosine hydrolase, EC 3.2.2.8
   Adenosine + H2O → Adenine + D-ribose  (cytosol)
   Genes: STAWA0001_RS03155

4. Purine-Nucleoside Phosphorylase (Deoxyadenosine), EC 2.4.2.1
   2-deoxyadenosine + phosphate ⇌ 2-Deoxy-D-ribose 1-phosphate + Adenine  (cytosol)
   Genes: STAWA0001_RS07975 or WP_002451688.1

5. Purine-Nucleoside Phosphorylase (Deoxyguanosine), EC 2.4.2.1, 2.4.2.4
   Deoxyguanosine + phosphate ⇌ 2-Deoxy-D-ribose 1-phosphate + Guanine  (cytosol)
   Genes: STAWA0001_RS07975 or WP_002451688.1

6. Purine-Nucleoside Phosphorylase (Deoxyinosine), EC 2.4.2.1, 2.4.2.4
   Deoxyinosine + phosphate ⇌ 2-Deoxy-D-ribose 1-phosphate + Hypoxanthine  (cytosol)
   Genes: STAWA0001_RS07975 or WP_002451688.1

7. Purine-Nucleoside Phosphorylase (Inosine), EC 2.4.2.1, 2.4.2.15
   Inosine + phosphate ⇌ Hypoxanthine + alpha-D-Ribose 1-phosphate  (cytosol)
   Genes: STAWA0001_RS07975 or WP_002451688.1

8. Purine nucleoside:orthophosphate ribosyltransferase
   Nebularine + phosphate ⇌ Purine + alpha-D-Ribose 1-phosphate  (cytosol)
   Genes: WP_002451688.1

9. Purine-Nucleoside Phosphorylase (Guanosine), EC 2.4.2.1, 2.4.2.15
   Guanosine + phosphate ⇌ Guanine + alpha-D-Ribose 1-phosphate  (cytosol)
   Genes: STAWA0001_RS07975 or WP_002451688.1

10. Urate-3-ribonucleoside:orthophosphate D-ribosyltransferase
   phosphate + Urate-3-ribonucleoside ⇌ alpha-D-Ribose 1-phosphate + Urate  (cytosol)
   Genes: WP_002451686.1 or STAWA0001_RS07965

11. Allantoate amidinohydrolase, EC 3.5.3.4
   allantoate + H2O ⇌ (-)-Ureidoglycolate + Urea  (cytosol)
   Genes: WP_002451965.1

12. 5-Nucleotidase (IMP), EC 3.1.3.5, 3.1.3.99
   H2O + IMP → Inosine + phosphate  (cytosol)
   Genes: STAWA0001_RS09605

13. xanthine phosphoribosyltransferase, EC 2.4.2.22, 2.4.2.8
   5-Phospho-alpha-D-ribose 1-diphosphate + Xanthine → Diphosphate + Xanthosine 5-phosphate  (cytosol)
   Genes: 596319.3.1386.peg

14. Xanthine phosphoribosyltransferase, reversible, EC 2.4.2.22, 2.4.2.8
   Diphosphate + Xanthosine 5-phosphate ⇌ 5-Phospho-alpha-D-ribose 1-diphosphate + Xanthine  (cytosol)
   Genes: STAWA0001_RS08310 or (WP_002451479.1 or STAWA0001_RS06900)